A KEGG organism pathway
Organism: Pseudodesulfovibrio mercurii (Prokaryotes > Bacteria > Thermodesulfobacteriota > Pseudodesulfovibrio)
Genes are placed on KEGG's reference pathway by orthology. The organism may not use every step.
Only part of this genome's gene assignments is listed here.

[Reactions]
* L-Tyrosine <=> 3-(4-Hydroxyphenyl)pyruvate. L-Tyrosine + 2-Oxoglutarate <=> 3-(4-Hydroxyphenyl)pyruvate + L-Glutamate (R00734, EC 2.6.1.1, 2.6.1.9). Catalysed by histidinol-phosphate aminotransferase: DND132_2658, DND132_3132; aspartate aminotransferase: DND132_1729.
* Prephenate => 3-(4-Hydroxyphenyl)pyruvate. Prephenate + NAD+ <=> 3-(4-Hydroxyphenyl)pyruvate + CO2 + NADH + H+ (R01728, EC 1.3.1.12). Catalysed by prephenate dehydrogenase: DND132_3199.

Name of this pathway: Novobiocin biosynthesis - Pseudodesulfovibrio mercurii
KEGG pathway ddn00401
Class: Metabolism > Biosynthesis of other secondary metabolites
